Lanosterol biosynthesis in Boletus reticuloceps

Class: Terpene metabolism. Proteins placed by automatic annotation (unreviewed entries).

Sub-pathway: lanosterol from farnesyl diphosphate
Step 1 of 3: squalene synthase (EC 2.5.1.21). Genes: JVT61DRAFT_474 (A0A8I3AGS0)
  2 (2E,6E)-farnesyl diphosphate + NADPH + H(+) = squalene + 2 diphosphate + NADP(+) [RHEA:32295]
  2 (2E,6E)-farnesyl diphosphate + NADH + H(+) = squalene + 2 diphosphate + NAD(+) [RHEA:32299]
Step 2 of 3: squalene monooxygenase (EC 1.14.14.17). Genes: JVT61DRAFT_6862 (A0A8I3A7S1)
  squalene + reduced [NADPH--hemoprotein reductase] + O2 = (S)-2,3-epoxysqualene + oxidized [NADPH--hemoprotein reductase] + H2O + H(+) [RHEA:25282]
